N(7)-methylguanine-tRNA biosynthesis in Nannizzia gypsea CBS 118893

Class: tRNA modification. Proteins placed by automatic annotation (unreviewed entries).

Member: tRNA (guanine(46)-N(7))-methyltransferase (EC 2.1.1.33). Genes: TRM8 (MGYG_08595, E4V6F6)
  guanosine(46) in tRNA + S-adenosyl-L-methionine = N(7)-methylguanosine(46) in tRNA + S-adenosyl-L-homocysteine [RHEA:42708]
Other members. Genes: MGYG_05960 (E4V024)
